Gut microbiome atlas model msp_0316: genome-scale metabolic model of unclassified Parabacteroides (metagenomic species pangenome msp_0316)
An automatically built model of a metagenomic species pangenome from the Human Gut Microbiome Atlas. It has no gene rules.

The model has 1489 reactions, 1489 metabolites and 0 genes. Metabolites by compartment: cytosol 1343, boundary 140, extracellular 5, extracellularC 1.
The model file names no subsystems; reactions are grouped by the subsystem or pathway that their identifiers have in BiGG, VMH, KEGG or MetaCyc, so a group may be only a fragment of its pathway.

Subsystems (reactions, genes):
- Reactions with no subsystem: 416, 0
- Transport: 154, 0
- Exchange and demand reactions: 131, 0
- Purine metabolism: 45, 0
- Pyrimidine metabolism: 40, 0
- Porphyrin and chlorophyll metabolism: 33, 0
- Fatty acid biosynthesis: 29, 0
- Arginine and proline metabolism: 25, 0
- Glycine, serine and threonine metabolism: 22, 0
- Cysteine and methionine metabolism: 17, 0
- Pentose and glucuronate interconversions: 17, 0
- One carbon pool by folate: 17, 0
- Alanine, aspartate and glutamate metabolism: 16, 0
- Galactose metabolism: 16, 0
- Phenylalanine, tyrosine and tryptophan biosynthesis: 16, 0
- Glycolysis / Gluconeogenesis: 15, 0
- Amino sugar and nucleotide sugar metabolism: 15, 0
- Pentose phosphate pathway: 15, 0
- Terpenoid backbone biosynthesis: 15, 0
- Pantothenate and CoA biosynthesis: 13, 0
- Starch and sucrose metabolism: 13, 0
- Pyruvate metabolism: 13, 0
- Lysine biosynthesis: 13, 0
- Ubiquinone and other terpenoid-quinone biosynthesis: 13, 0
- Histidine metabolism: 13, 0
- Aminoacyl-tRNA biosynthesis: 13, 0
- Valine, leucine and isoleucine degradation: 12, 0
- Valine, leucine and isoleucine biosynthesis: 12, 0
- Glyoxylate and dicarboxylate metabolism: 11, 0
- Nicotinate and nicotinamide metabolism: 11, 0
- Citrate cycle (TCA cycle): 11, 0
- Fatty Acid Degradation: 11, 0
- Fatty acid elongation: 11, 0
- Drug metabolism - other enzymes: 11, 0
- Glycerophospholipid metabolism: 10, 0
- Tryptophan metabolism: 8, 0
- Peptidoglycan biosynthesis: 8, 0
- Vitamin B6 metabolism: 7, 0
- Thiamine metabolism: 7, 0
- Phenylalanine metabolism: 7, 0
- Fructose and mannose metabolism: 7, 0
- Propanoate metabolism: 7, 0
- Folate biosynthesis: 7, 0
- Riboflavin metabolism: 6, 0
- Glutathione metabolism: 6, 0
- Streptomycin biosynthesis: 6, 0
- Butanoate metabolism: 6, 0
- Sphingolipid metabolism: 6, 0
- Glycerolipid metabolism: 6, 0
- Ascorbate and aldarate metabolism: 6, 0
- Lipopolysaccharide biosynthesis: 6, 0
- alpha-Linolenic acid metabolism: 6, 0
- beta-Alanine metabolism: 5, 0
- Biotin metabolism: 5, 0
- Nitrogen metabolism: 4, 0
- D-Glutamine and D-glutamate metabolism: 4, 0
- Sulfur metabolism: 4, 0
- Methane metabolism: 4, 0
- Inositol phosphate metabolism: 4, 0
- Primary bile acid biosynthesis: 4, 0
- Steroid hormone biosynthesis: 4, 0
- Taurine and hypotaurine metabolism: 3, 0
- Lysine degradation: 3, 0
- Selenocompound metabolism: 3, 0
- Chloroalkane and chloroalkene degradation: 3, 0
- Limonene and pinene degradation: 3, 0
- Biosynthesis of unsaturated fatty acids: 3, 0
- Nitrotoluene degradation: 3, 0
- D-Alanine metabolism: 2, 0
- Synthesis and degradation of ketone bodies: 2, 0
- Carbon fixation in photosynthetic organisms: 2, 0
- Tyrosine metabolism: 2, 0
- L-idonate degradation: 2, 0
- Cyanoamino acid metabolism: 2, 0
- Benzoate degradation: 2, 0
- Phenylpropanoid biosynthesis: 2, 0
- Aminobenzoate degradation: 2, 0
- Butirosin and neomycin biosynthesis: 2, 0
- Geraniol degradation: 2, 0
- Retinol metabolism: 2, 0
- (aminomethyl)phosphonate degradation: 1, 0
- nylon-6 oligomer degradation: 1, 0
- pyruvate fermentation to acetate and lactate I: 1, 0
- superoxide radicals degradation: 1, 0
- glucose and glucose-1-phosphate degradation: 1, 0
- S-methyl-5-thio-alpha-D-ribose 1-phosphate degradation II: 1, 0
- pentose phosphate pathway (oxidative branch) I: 1, 0
- sorbitol biosynthesis II: 1, 0
- beta-alanine biosynthesis II: 1, 0
- glycerol degradation V: 1, 0
- choline-O-sulfate degradation: 1, 0
- superpathway of (Kdo)2-lipid A biosynthesis: 1, 0
- succinoglycan biosynthesis: 1, 0
- sedoheptulose bisphosphate bypass: 1, 0
- L-lysine biosynthesis I: 1, 0
- Phosphonate and phosphinate metabolism: 1, 0
- Polyketide sugar unit biosynthesis: 1, 0
- phenylmercury acetate degradation: 1, 0
- Penicillin and cephalosporin biosynthesis: 1, 0
- superpathway of seleno-compound metabolism: 1, 0
- Caprolactam degradation: 1, 0
- catechol degradation to beta-ketoadipate: 1, 0
- enterobacterial common antigen biosynthesis: 1, 0
- lactose degradation II: 1, 0
- Toluene degradation: 1, 0
- Chlorocyclohexane and chlorobenzene degradation: 1, 0
- Styrene degradation: 1, 0
- Biosynthesis of ansamycins: 1, 0
- Metabolism of xenobiotics by cytochrome P450: 1, 0
- colanic acid building blocks biosynthesis: 1, 0
- long-chain fatty acid activation: 1, 0
- N-Glycan biosynthesis: 1, 0
- Ether lipid metabolism: 1, 0
- Glycosphingolipid biosynthesis - ganglio series: 1, 0
- arsenate detoxification I (glutaredoxin): 1, 0
- UREA CYCLE: 1, 0
- vancomycin resistance I: 1, 0
- Lipoic acid metabolism: 1, 0
- Fluorobenzoate degradation: 1, 0
- superpathway of cytosolic glycolysis (plants), pyruvate dehydrogenase and TCA cycle: 1, 0
- superpathway of fatty acid biosynthesis II (plant): 1, 0
- superpathway of branched chain amino acid biosynthesis: 1, 0
- spermine and spermidine degradation I: 1, 0
- superpathway of phospholipid biosynthesis I (bacteria): 1, 0
- Flavone and flavonol biosynthesis: 1, 0
- sulfide oxidation III (persulfide dioxygenase): 1, 0
- ketogluconate metabolism: 1, 0
- ATP biosynthesis: 1, 0
- L-leucine degradation I: 1, 0

Biomass reaction Biomass_Bacteria: 54.613 H2O + 59.98 ATP + 0.001787 NAD + 4.5e-05 NADH + 0.000335 NADPH + 0.000112 NADP + 0.000168 CoA + 0.01128 NH3 + 0.000223 FAD + 0.000223 Pyridoxal phosphate + 0.000223 S-Adenosyl-L-methionine + 0.000279 Acetyl-CoA + 0.2557 L-Glutamate + 0.000223 Heme + 0.003008 Mn2+ + 0.5953 Glycine + 0.003008 Zn2+ + 0.4991 L-Alanine + 0.2091 GTP + 0.3334 L-Lysine + 0.2342 L-Aspartate + 0.000223 GSH + 0.00376 Sulfate + 0.2874 L-Arginine + 0.1298 CTP + 0.2557 L-Glutamine + 0.2097 L-Serine + 0.000223 TPP + 0.003008 Cu2+ + 0.1493 L-Methionine + 0.1401 UTP + 0.004512 Ca2+ + 0.05523 L-Tryptophan + 0.18 L-Phenylalanine + 0.134 L-Tyrosine + 3.1e-05 Malonyl-CoA + 9.8e-05 Succinyl-CoA + 0.08899 L-Cysteine + 0.000223 Tetrahydrofolate + 0.004512 Cl- + 0.4378 L-Leucine + 0.02481 dATP + 0.03327 Putrescine + 0.0921 L-Histidine + 0.000223 5-10-Methylenetetrahydrofolate + 0.2148 L-Proline + 0.2342 L-Asparagine + 0.003008 Co2+ + 0.4119 L-Valine + 0.2465 L-Threonine + 0.000223 10-Formyltetrahydrofolate + 0.000223 Chorismate + 0.000223 Riboflavin + 0.02561 dGTP + 0.007519 Mg + 0.006744 Spermidine + 0.2823 L-Isoleucine + 0.000223 5-Methyltetrahydrofolate + 0.02561 dCTP + 0.02481 TTP + 0.000223 Siroheme + 5.5e-05 Bactoprenyl diphosphate + 0.006767 Fe2+ + 0.006767 fe3 + 0.001345 two linked disacharide tripeptide murein units (uncrosslinked, middle of chain) + 0.000605 two disacharide linked murein units, tripeptide crosslinked tetrapeptide (A2pm->D-ala) (middle of chain) + 0.005381 two linked disacharide tetrapeptide murein units (uncrosslinked, middle of chain) + 0.005448 two disacharide linked murein units, tetrapeptide corsslinked tetrapeptide (A2pm->D-ala) (middle of chain) + 0.000673 three disacharide linked murein units (tetrapeptide crosslinked tetrapeptide (A2pm->D-ala) & tetrapeptide corsslinked tetrapeptide (A2pm->D-ala)) (middle of chain) => 59.81 ADP + 58.8062 Phosphate + 0.7498 PPi + 59.81 H+ + Biomass